N(7)-methylguanine-tRNA biosynthesis in Helicobacter japonicus

Class: tRNA modification. Proteins placed by automatic annotation (unreviewed entries).

Member: tRNA (guanine(46)-N(7))-methyltransferase (EC 2.1.1.33). Genes: trmB (LS65_000650, A0A4V6I4B9)
  guanosine(46) in tRNA + S-adenosyl-L-methionine = N(7)-methylguanosine(46) in tRNA + S-adenosyl-L-homocysteine [RHEA:42708]
